Organism: Pseudomonas protegens CHA0. Proteins placed by automatic annotation (unreviewed entries).

Member: gamma-glutamyltransferase (EC 2.3.2.2); glutathione gamma-glutamate hydrolase (EC 3.4.19.13). Genes: ggt2 (PFLCHA0_c51550, A0A2C9ETA5)
  an N-terminal (5-L-glutamyl)-[peptide] + an alpha-amino acid = 5-L-glutamyl amino acid + an N-terminal L-alpha-aminoacyl-[peptide] [RHEA:23904]
  glutathione + H2O = L-cysteinylglycine + L-glutamate [RHEA:28807]
  an S-substituted glutathione + H2O = an S-substituted L-cysteinylglycine + L-glutamate [RHEA:59468]
Member: gamma-glutamyltransferase (EC 2.3.2.2); glutathione gamma-glutamate hydrolase (EC 3.4.19.13). Genes: ggt1 (PFLCHA0_c07820, A0A2C9EFZ9)
  an N-terminal (5-L-glutamyl)-[peptide] + an alpha-amino acid = 5-L-glutamyl amino acid + an N-terminal L-alpha-aminoacyl-[peptide] [RHEA:23904]
  an S-substituted glutathione + H2O = an S-substituted L-cysteinylglycine + L-glutamate [RHEA:59468]
  glutathione + H2O = L-cysteinylglycine + L-glutamate [RHEA:28807]

Pathway: glutathione metabolism (sulfur metabolism) in Pseudomonas protegens CHA0.
